A KEGG organism pathway
Organism: Desulforamulus ruminis (Prokaryotes > Bacteria > Clostridia > Desulforamulus)
The steps and any description are KEGG's general ones. This genome's genes are matched to them by orthology.

Reaction sequence 1
Step 1: Phosphoenolpyruvate + D-Erythrose 4-phosphate => 2-Dehydro-3-deoxy-D-arabino-heptonate 7-phosphate. Phosphoenolpyruvate + D-Erythrose 4-phosphate + H2O <=> 2-Dehydro-3-deoxy-D-arabino-heptonate 7-phosphate + Orthophosphate (R01826, EC 2.5.1.54). Catalysed by 3-deoxy-7-phosphoheptulonate synthase: Desru_3093, Desru_2955.
Step 2: 2-Dehydro-3-deoxy-D-arabino-heptonate 7-phosphate => 3-Dehydroquinate. 2-Dehydro-3-deoxy-D-arabino-heptonate 7-phosphate <=> 3-Dehydroquinate + Orthophosphate (R03083, EC 4.2.3.4). Catalysed by 3-dehydroquinate synthase: Desru_3114.
Step 3: 3-Dehydroquinate <=> 3-Dehydroshikimate. 3-Dehydroquinate <=> 3-Dehydroshikimate + H2O (R03084, EC 4.2.1.10). Catalysed by 3-dehydroquinate dehydratase II: Desru_3097.
Step 4: 3-Dehydroshikimate <=> Shikimate. Shikimate + NADP+ <=> 3-Dehydroshikimate + NADPH + H+ (R02413, EC 1.1.1.25). Catalysed by shikimate dehydrogenase: Desru_3117.
Step 5: Shikimate => Shikimate 3-phosphate. ATP + Shikimate <=> ADP + Shikimate 3-phosphate (R02412, EC 2.7.1.71). Catalysed by shikimate kinase: Desru_3115.
Step 6: Shikimate 3-phosphate <=> 5-O-(1-Carboxyvinyl)-3-phosphoshikimate. Phosphoenolpyruvate + Shikimate 3-phosphate <=> Orthophosphate + 5-O-(1-Carboxyvinyl)-3-phosphoshikimate (R03460, EC 2.5.1.19). Catalysed by 3-phosphoshikimate 1-carboxyvinyltransferase: Desru_2953.
Step 7: 5-O-(1-Carboxyvinyl)-3-phosphoshikimate => Chorismate. 5-O-(1-Carboxyvinyl)-3-phosphoshikimate <=> Chorismate + Orthophosphate (R01714, EC 4.2.3.5). Catalysed by chorismate synthase: Desru_3116.

Reaction sequence 2
Step 1: Chorismate => Anthranilate. Chorismate + Ammonia <=> Anthranilate + Pyruvate + H2O (R00985, EC 4.1.3.27). Catalysed by anthranilate synthase component I: Desru_1359; anthranilate synthase component II: Desru_1360. Alternatively: Chorismate + L-Glutamine <=> Anthranilate + Pyruvate + L-Glutamate (R00986, EC 4.1.3.27). Catalysed by anthranilate synthase component I: Desru_1359; anthranilate synthase component II: Desru_1360.
Step 2: Anthranilate <=> N-(5-Phospho-D-ribosyl)anthranilate. N-(5-Phospho-D-ribosyl)anthranilate + Diphosphate <=> Anthranilate + 5-Phospho-alpha-D-ribose 1-diphosphate (R01073, EC 2.4.2.18). Catalysed by anthranilate phosphoribosyltransferase: Desru_1361.
Step 3: N-(5-Phospho-D-ribosyl)anthranilate <=> 1-(2-Carboxyphenylamino)-1-deoxy-D-ribulose 5-phosphate (R03509, EC 5.3.1.24). Catalysed by phosphoribosylanthranilate isomerase: Desru_1363.
Step 4: 1-(2-Carboxyphenylamino)-1-deoxy-D-ribulose 5-phosphate <=> Indoleglycerol phosphate. 1-(2-Carboxyphenylamino)-1-deoxy-D-ribulose 5-phosphate <=> Indoleglycerol phosphate + CO2 + H2O (R03508, EC 4.1.1.48). Catalysed by indole-3-glycerol phosphate synthase: Desru_1362.
Step 5: Indoleglycerol phosphate <=> L-Tryptophan. L-Serine + Indoleglycerol phosphate <=> L-Tryptophan + D-Glyceraldehyde 3-phosphate + H2O (R02722, EC 4.2.1.20). Catalysed by tryptophan synthase alpha chain: Desru_1365; tryptophan synthase beta chain: Desru_1364.

Reaction sequence 3
Step 1: Chorismate <=> Prephenate (R01715, EC 5.4.99.5). Catalysed by chorismate mutase: Desru_2959; chorismate mutase: Desru_2929.
Step 2: Prephenate => Phenylpyruvate. Prephenate <=> Phenylpyruvate + H2O + CO2 (R01373, EC 4.2.1.51). Catalysed by prephenate dehydratase: Desru_2589.
Step 3: Phenylpyruvate <=> L-Phenylalanine. L-Phenylalanine + 2-Oxoglutarate <=> Phenylpyruvate + L-Glutamate (R00694, EC 2.6.1.1, 2.6.1.9). Catalysed by aspartate aminotransferase: Desru_2322; histidinol-phosphate aminotransferase: Desru_1291; aspartate aminotransferase: Desru_2956.

Reaction sequence 4
Step 1: Chorismate <=> Prephenate. Reaction R01715 (Desru_2959, Desru_2929), as in step 1 of reaction sequence 3.
Step 2: Prephenate <=> 3-(4-Hydroxyphenyl)pyruvate. Prephenate + NAD+ <=> 3-(4-Hydroxyphenyl)pyruvate + CO2 + NADH + H+ (R01728, EC 1.3.1.12). Catalysed by prephenate dehydrogenase: Desru_2954.
Step 3: 3-(4-Hydroxyphenyl)pyruvate <=> L-Tyrosine. L-Tyrosine + 2-Oxoglutarate <=> 3-(4-Hydroxyphenyl)pyruvate + L-Glutamate (R00734, EC 2.6.1.1, 2.6.1.9). Catalysed by aspartate aminotransferase: Desru_2322; histidinol-phosphate aminotransferase: Desru_1291; aspartate aminotransferase: Desru_2956.

Further reactions
L-Arogenate => L-Phenylalanine. L-Arogenate <=> L-Phenylalanine + H2O + CO2 (R00691, EC 4.2.1.51). Catalysed by prephenate dehydratase: Desru_2589.
Indoleglycerol phosphate <=> Indole. Indoleglycerol phosphate <=> Indole + D-Glyceraldehyde 3-phosphate (R02340, EC 4.2.1.20). Catalysed by tryptophan synthase alpha chain: Desru_1365; tryptophan synthase beta chain: Desru_1364.
Indole => L-Tryptophan. L-Serine + Indole <=> L-Tryptophan + H2O (R00674, EC 4.2.1.20). Catalysed by tryptophan synthase alpha chain: Desru_1365; tryptophan synthase beta chain: Desru_1364.

Compounds on the reference map, across all species
Phosphoenolpyruvate; L-Tryptophan; L-Phenylalanine; L-Tyrosine; Anthranilate; 5-Phospho-alpha-D-ribose 1-diphosphate; Phenylpyruvate; 3,4-Dihydroxybenzoate; Chorismate; Prephenate; D-Erythrose 4-phosphate; Quinate; D-Fructose 1,6-bisphosphate; L-Aspartate 4-semialdehyde; Indole; Shikimate; 3-Hydroxybenzoate; L-Arogenate; 3-Dehydroquinate; D-Fructose 1-phosphate; 3-(4-Hydroxyphenyl)pyruvate; 5-O-(1-Carboxyvinyl)-3-phosphoshikimate; 1-(2-Carboxyphenylamino)-1-deoxy-D-ribulose 5-phosphate; 3-Dehydroshikimate; Shikimate 3-phosphate; Indoleglycerol phosphate; N-(5-Phospho-D-ribosyl)anthranilate; 2-Dehydro-3-deoxy-D-arabino-heptonate 7-phosphate; 6-Deoxy-5-ketofructose 1-phosphate; 2-Amino-3,7-dideoxy-D-threo-hept-6-ulosonic acid; L-Homophenylalanine; 2-Oxo-4-phenylbutyric acid; 2-Benzylmalic acid; 3-Benzylmalic acid; (4R,5R)-4,5-Dihydroxycyclohexa-1(6),2-diene-1-carboxylate

The pathway described above: Phenylalanine, tyrosine and tryptophan biosynthesis - Desulforamulus ruminis
KEGG pathway dru00400
Class: Metabolism > Amino acid metabolism

Modules complete in this genome
Shikimate pathway, phosphoenolpyruvate + erythrose-4P => chorismate (M00022)
Tryptophan biosynthesis, chorismate => tryptophan (M00023)

Related pathways
Glycolysis / Gluconeogenesis; Pentose phosphate pathway; Ubiquinone and other terpenoid-quinone biosynthesis; Tyrosine metabolism; Phenylalanine metabolism; Tryptophan metabolism; Carbon fixation by Calvin cycle; Folate biosynthesis
